# Protein modification > targeting peptide maturation > mitochondrion > IMP inner mitochondrial membrane signal peptidase heterodimer > component IMP2

Organism: Dioscorea dumetorum
Source: MapMan bin assignment (PLAZA 5.0)

Genes assigned to this bin (2):
- DDU914G0260
- DDU919G0011

Identifier: 18.11.2.1.2
Parent bin: Protein modification > targeting peptide maturation > mitochondrion > IMP inner mitochondrial membrane signal peptidase heterodimer
